Organism: Esox lucius. Proteins placed by automatic annotation (unreviewed entries).

Member: tRNA (guanine(46)-N(7))-methyltransferase (EC 2.1.1.33). Genes: TRMB (C1BXV7), METTL1 (A0A3P8YYB1)
  guanosine(46) in tRNA + S-adenosyl-L-methionine = N(7)-methylguanosine(46) in tRNA + S-adenosyl-L-homocysteine [RHEA:42708]
Other members. Genes: WDR4 (A0A3P8YJX2)

Pathway: N(7)-methylguanine-tRNA biosynthesis (trna modification) in Esox lucius.
